DTDP-L-rhamnose biosynthesis in Thermanaerothrix daxensis

Class: Carbohydrate biosynthesis. Proteins placed by automatic annotation (unreviewed entries).

Member: dTDP-4-dehydrorhamnose 3,5-epimerase (EC 5.1.3.13). Genes: SE15_12470 (A0A0P6YCV3)
  dTDP-4-dehydro-6-deoxy-alpha-D-glucose = dTDP-4-dehydro-beta-L-rhamnose [RHEA:16969]
Other members. Genes: SE15_02070 (A0A0P6XMG3), SE15_12455 (A0A0P6XQV3)
